Exchange and demand reactions in Pseudomonas citronellolis SJTE 3
Subsystem of EMBL GEMs Pseudomonas citronellolis SJTE 3, a genome-scale metabolic model of Pseudomonas citronellolis SJTE 3. It holds 174 reactions.

Boundary reactions, extracellular space, both ways: D-Glucose; H2O; H+; 2-Phosphoglycolate; 3,4-Dihydroxybenzoate; L-Leucine; 3-Methylbutanoic acid; 3-Oxoadipate; 4-Hydroxybenzaldehyde; 4-Hydroxybenzoate; L-Alanine; Chloride; L-Arabinose; 4-Aminobutanoate; Acetoacetate; Acetaldehyde; Acetate; Choline; 4-Amino-4-deoxy-L-arabinose modified core oligosaccharide lipid A; Cis-Aconitate; Phosphate; Adenosine; Inosine; Ammonium; Adenine; 2-Oxoglutarate; L-Malate; D-Alanine; L-Glutamine; Glycine; L-Serine; L-Threonine; L-Arginine; Allantoin; D Arabinose; Fe3+; L-Lysine; Ornithine; L-Aspartate; L-Phenylalanine; Arsenite; Arsenate; Potassium; L-Proline; Beta-Alanine; Methanol; Butanesulfonate; Butanesulfonate; Butyrate (n-C4:0); Benzoate; Calcium; 1,5-Diaminopentane; Choline sulfate; Citrate; Magnesium; Mn2+; Co2+; Zinc; Succinate; Formate; Oxalate; CO2; Cytosine; Cu2+; Cu+; O2; L-Glutamate; Deoxyadenosine; Decanoate (n-C10:0); Dodecanoate (n-C12:0); 2-Dehydro-3-deoxy-D-gluconate; D-Lactate; Phosphoethanolamine KDO(2)-lipid (A); D-Galacturonate; Hexadecanoate (n-C16:0); Hexadecenoate (n-C16:1); Octadecanoate (n-C18:0); Octadecenoate (n-C18:1); Tetradecanoate (n-C14:0); Ethanolamine; Ethanesulfonate; Ethanesulfonate; Ethanol; H2; Fe2+; Enterochelin; D-Fructose; Fumarate; Sn-Glycero-3-phosphoethanolamine; D-Galactose; D-Glucuronate; Glycerol 3-phosphate; Glycine betaine; Glycolate; Glycogen; Glycerol; 4-Amino-4-deoxy-L-arabinose modified core oligosaccharide lipid A (G. metallireducens, variant 1); Guanosine; Guanine; Hydrogen sulfide; 3-hydroxycinnamic acid; Hexanesulfonate; L-Histidine; 4-Hydroxyphenylacetate; 3-(3-hydroxy-phenyl)propionate; Hypoxanthine; Taurine; Isocitrate; L-Isoleucine; Indole; Myo-Inositol; Isethionic acid; Isethionate; Lactose; L-Lactate; D-Malate; Maltoheptaose; L-Methionine; Molybdate; Methanesulfonate; M-Xylene; Nitrous oxide; NMN; Nitrite; N Ribosylnicotinamide C11H15N2O5; Nitrate; Nitric oxide; Oxaloacetate; Octanoate (n-C8:0); Orotate; Phenylacetic acid; Phthiocerol dimycocerosate A (Mtb); Propionate (n-C3:0); Phenylpropanoate; L-Prolinylglycine; Putrescine; P-methyltoluene; Pyruvate; Quinate; Sulfate; Urate; L-Tryptophan; L-Tyrosine; L-Valine; Ribitol; Spermidine; Urea; Salmochelin-S4-Fe-III; Salmochelin-S4; D-Sorbitol.
Boundary reactions, extracellular space, both ways: Shikimate; Sulfur; Sulfoacetate; Sulfoacetate; D-tartrate; Trimethylamine; Trimethylamine N-oxide; Toluene; Trehalose; Thiosulfate; Tetradecenoate (n-C14:1); Uracil; Vanillin; Vanillate; Xanthine; Xanthosine; L-Xylulose.
Boundary reactions, cytosol, leaves the system: 2-Octaprenyl-6-hydroxyphenol; 4-Hydroxy-benzyl alcohol; 5'-deoxyribose; Bis-molybdopterin guanine dinucleotide; Heme O; Lipoate (protein bound); Siroheme.